Riboflavin biosynthesis in Pontibacter arcticus

Class: Cofactor biosynthesis. Proteins placed by automatic annotation (unreviewed entries).

Sub-pathway: 2-hydroxy-3-oxobutyl phosphate from D-ribulose 5-phosphate
Step 1 of 1: 3,4-dihydroxy-2-butanone-4-phosphate synthase (EC 4.1.99.12); GTP cyclohydrolase II (EC 3.5.4.25). Genes: ribBA (DP923_11670, A0A364RE38)
  D-ribulose 5-phosphate = (2S)-2-hydroxy-3-oxobutyl phosphate + formate + H(+) [RHEA:18457]
  GTP + 4 H2O = 2,5-diamino-6-hydroxy-4-(5-phosphoribosylamino)-pyrimidine + formate + 2 phosphate + 3 H(+) [RHEA:23704]

Sub-pathway: 5-amino-6-(D-ribitylamino)uracil from GTP
Step 2 of 4: diaminohydroxyphosphoribosylaminopyrimidine deaminase (EC 3.5.4.26); 5-amino-6-(5-phosphoribosylamino)uracil reductase (EC 1.1.1.193). Genes: ribD (DP923_03660, A0A364RIQ2)
  2,5-diamino-6-hydroxy-4-(5-phosphoribosylamino)-pyrimidine + H2O + H(+) = 5-amino-6-(5-phospho-D-ribosylamino)uracil + NH4(+) [RHEA:21868]
  5-amino-6-(5-phospho-D-ribitylamino)uracil + NADP(+) = 5-amino-6-(5-phospho-D-ribosylamino)uracil + NADPH + H(+) [RHEA:17845]

Sub-pathway: riboflavin from 2-hydroxy-3-oxobutyl phosphate and 5-amino-6-(D-ribitylamino)uracil
Step 1 of 2: 6,7-dimethyl-8-ribityllumazine synthase (EC 2.5.1.78). Genes: ribH (DP923_04085, A0A364RIR9)
  (2S)-2-hydroxy-3-oxobutyl phosphate + 5-amino-6-(D-ribitylamino)uracil = 6,7-dimethyl-8-(1-D-ribityl)lumazine + phosphate + 2 H2O + H(+) [RHEA:26152]
